Edwardsiella ictaluri S15-163

Carbohydrate-active enzymes of this genome, by CAZy family (locus or protein name [GenBank protein]).
Taxonomy ID: 67780
Lineage: cellular organisms; Bacteria; Pseudomonadati; Pseudomonadota; Gammaproteobacteria; Enterobacterales; Hafniaceae; Edwardsiella
Glycoside Hydrolases (GH) in 32 proteins; GlycosylTransferases (GT) in 32 proteins; Polysaccharide Lyases (PL) in 2 proteins; Carbohydrate Esterases (CE) in 3 proteins; Carbohydrate-Binding Modules (CBM) in 7 proteins

GH2
  OSZ52_10185 (UidA) [XJQ07740.1]
GH3
  OSZ52_11055 [XJQ07888.1]
  OSZ52_13790 (BglX) [XJQ08338.1]
  OSZ52_17715 (NagZ) [XJQ09014.1]
GH4
  OSZ52_10230 [XJQ07748.1]
  OSZ52_17845 [XJQ09036.1]
GH8
  OSZ52_08650 (BcsZ) [XJQ10524.1]
GH13
  OSZ52_16295 [XJQ08768.1]
GH18+GH18
  OSZ52_16150 [XJQ08747.1]
GH20
  OSZ52_12660 [XJQ10719.1]
GH23
  OSZ52_03395 [XJQ09625.1]
  OSZ52_04950 (SltY) [XJQ10641.1]
  OSZ52_03755 (MltF) [XJQ09686.1]
  OSZ52_18000 [XJQ09061.1]
  OSZ52_12420 [XJQ08110.1]
  OSZ52_06625 (MltC) [XJQ10191.1]
GH23+CBM50+CBM50
  OSZ52_11270 (MltD) [XJQ07913.1]
GH73
  OSZ52_01615 (FlgJ) [XJQ09343.1]
GH77
  OSZ52_09035 (MalQ) [XJQ07537.1]
GH102
  OSZ52_04070 (MltA) [XJQ09743.1]
GH103
  OSZ52_13210 (MltB) [XJQ08239.1]
GH105
  OSZ52_13110 [XJQ08220.1]
GH108
  OSZ52_15460 [XJQ08636.1]
  OSZ52_16825 [XJQ08858.1]
  OSZ52_15665 [XJQ08667.1]
GH154
  OSZ52_13125 [XJQ08223.1]
GH186
  OSZ52_02015 [XJQ10606.1]
GHnc
  OSZ52_18515 [XJQ10818.1]
  OSZ52_06325 (fragment) [XJQ10139.1]
GT2
  OSZ52_07600 [XJQ10343.1]
  OSZ52_01340 (ArnC) [XJQ09295.1]
  OSZ52_02010 (MdoH) [XJQ09402.1]
GT4
  OSZ52_07590 [XJQ10341.1]
  OSZ52_07585 [XJQ10340.1]
  OSZ52_07565 [XJQ10336.1]
  OSZ52_01840 [XJQ09374.1]
  OSZ52_07570 (fragment) [XJQ10337.1]
  OSZ52_01845 [XJQ09375.1]
GT5
  OSZ52_09010 (GlgA) [XJQ10583.1]
GT9
  OSZ52_07555 (RfaC) [XJQ10334.1]
  OSZ52_07550 (RfaF) [XJQ10333.1]
  OSZ52_07580 (RfaQ) [XJQ10339.1]
GT19
  OSZ52_03910 (LpxB) [XJQ09711.1]
GT25
  OSZ52_01850 [XJQ09376.1]
  OSZ52_14300 [XJQ08427.1]
  OSZ52_14280 [XJQ08425.1]
GT26
  OSZ52_07395 (RffM) [XJQ10304.1]
GT28
  OSZ52_04445 (MurG) [XJQ09809.1]
GT30
  OSZ52_07595 (WaaA) [XJQ10342.1]
GT35
  OSZ52_09040 (MalP) [XJQ07538.1]
  OSZ52_09005 (GlgP) [XJQ10680.1]
GT51
  OSZ52_09225 (MrcA) [XJQ07571.1]
  OSZ52_04170 (MrcB) [XJQ09759.1]
  OSZ52_05005 (MtgA) [XJQ09903.1]
GT52
  OSZ52_01810 [XJQ09369.1]
GT56
  OSZ52_07405 [XJQ10306.1]
GT83
  OSZ52_01325 (ArnT) [XJQ09292.1]
GT119
  OSZ52_12470 (MrdB) [XJQ08120.1]
  OSZ52_04450 (FtsW) [XJQ10636.1]
GT120
  OSZ52_07400 (WzyE) [XJQ10305.1]
GT121
  OSZ52_07560 [XJQ10335.1]
PL8
  OSZ52_10815 [XJQ07844.1]
  OSZ52_10820 [XJQ07845.1]
CE9
  OSZ52_13105 (NagA) [XJQ08219.1]
  OSZ52_12630 (NagA) [XJQ08143.1]
CE11
  OSZ52_04415 (LpxC) [XJQ09803.1]
CBM34+GH13
  OSZ52_03095 (MalZ) [XJQ09576.1]
CBM48+GH13
  OSZ52_09025 (GlgB) [XJQ07535.1]
  OSZ52_09020 (GlgX) [XJQ07534.1]
CBM50
  OSZ52_00595 (MepM) [XJQ09175.1]
  OSZ52_11020 (NlpD) [XJQ10700.1]
CBM50+CBM50
  OSZ52_05950 (AmiB) [XJQ10649.1]